One subsystem of EMBL GEMs Ktedonobacter racemifer DSM 44963 SOSP1 21, a genome-scale metabolic model of Ktedonobacter racemifer DSM 44963 SOSP1 21: 76 reactions and 95 genes.
The model file names no subsystems; reactions are grouped by the subsystem or pathway that their identifiers have in BiGG, VMH, KEGG or MetaCyc, so a group may be only a fragment of its pathway.

reaction | equation | compartment | EC | gene rule | PMID
2 Phosphoglycolate transport inout via proton symport | H+ [extracellular space] + 2-Phosphoglycolate [extracellular space] <-> 2-Phosphoglycolate [cytosol] + H+ [cytosol] | several | - | - | -
4-hydroxy-L-threonine transport | 4-Hydroxy-L-threonine [extracellular space] <-> 4-Hydroxy-L-threonine [periplasm] | several | - | - | -
L arabinitol transport via passive diffusion | L Arabinitol [extracellular space] <-> L Arabinitol [cytosol] | several | - | - | -
N-Acetyl-D-glucosamine transport via PEP:Pyr PTS | Phosphoenolpyruvate [cytosol] + N-Acetyl-D-glucosamine [extracellular space] -> N-Acetyl-D-glucosamine 6-phosphate [cytosol] + Pyruvate [cytosol] | several | - | WP_007904324.1 and WP_007904328.1 and WP_007923501.1 | -
Agmatine/putrescine antiporter (periplasm) | Putrescine [cytosol] + Agmatine [periplasm] <-> Agmatine [cytosol] + Putrescine [periplasm] | several | - | WP_007922275.1 | -
L-arabinose transport via ABC system | ATP [cytosol] + H2O [cytosol] + L-Arabinose [extracellular space] -> ADP [cytosol] + L-Arabinose [cytosol] + H+ [cytosol] + Phosphate [cytosol] | several | 3.6.3.17 | WP_007915029.1 or (WP_007906726.1 and WP_007906727.1 and WP_007923393.1) | -
L-arabinose transport via proton symport | L-Arabinose [extracellular space] + H+ [extracellular space] <-> L-Arabinose [cytosol] + H+ [cytosol] | several | - | WP_007909966.1 or WP_007913672.1 or WP_083814855.1 | -
R R  butanediol transport | R R 2 3 Butanediol [cytosol] <-> R R 2 3 Butanediol [extracellular space] | several | - | - | -
Calcium efflux  via ABC system | ATP [cytosol] + Calcium [cytosol] + H2O [cytosol] -> ADP [cytosol] + H+ [cytosol] + Phosphate [cytosol] + Calcium [extracellular space] | several | 3.6.3, 3.6.3.8 | WP_007914793.1 | -
Choline transport via ABC system | ATP [cytosol] + H2O [cytosol] + Choline [extracellular space] -> ADP [cytosol] + Choline [cytosol] + H+ [cytosol] + Phosphate [cytosol] | several | - | WP_007911265.1 and WP_007914029.1 and WP_007914030.1 and WP_007914031.1 | -
Choline sulfate transport in via ABC system | ATP [cytosol] + H2O [cytosol] + Choline sulfate [extracellular space] -> ADP [cytosol] + H+ [cytosol] + Phosphate [cytosol] + Choline sulfate [cytosol] | several | - | WP_007911265.1 and WP_007914029.1 and WP_007914030.1 and WP_007914031.1 | -
Chloride transport via proton antiport (2:1) (periplasm) | H+ [cytosol] + 2 Chloride [extracellular space] <-> 2 Chloride [cytosol] + H+ [extracellular space] | several | - | - | -
Cytosine transport in via proton symport | Cytosine [extracellular space] + H+ [extracellular space] -> Cytosine [cytosol] + H+ [cytosol] | several | - | WP_083815160.1 | -
Copper export via ATPase | ATP [cytosol] + Cu2+ [cytosol] + H2O [cytosol] -> ADP [cytosol] + H+ [cytosol] + Phosphate [cytosol] + Cu2+ [extracellular space] | several | 3.6.3.4 | WP_007912812.1 or WP_040444009.1 | -
Diacetyl transport out via proton antiport | H+ [extracellular space] + Diacetyl [cytosol] -> H+ [cytosol] + Diacetyl [extracellular space] | several | - | - | -
Dextrin transport in via proton symport | H+ [extracellular space] + Dextrin [extracellular space] -> H+ [cytosol] + Dextrin [cytosol] | several | - | - | -
Dipeptide transport via ABC system  cgly | ATP [cytosol] + H2O [cytosol] + Cys-Gly [extracellular space] -> ADP [cytosol] + Cys-Gly [cytosol] + H+ [cytosol] + Phosphate [cytosol] | several | - | WP_007906618.1 and WP_007906620.1 and WP_007914012.1 and WP_007920922.1 | -
D-serine transport via proton symport | H+ [extracellular space] + D-Serine [extracellular space] <-> H+ [cytosol] + D-Serine [cytosol] | several | - | - | -
Iron (II) transport via ABC system | ATP [cytosol] + H2O [cytosol] + Fe2+ [extracellular space] -> ADP [cytosol] + Fe2+ [cytosol] + H+ [cytosol] + Phosphate [cytosol] | several | - | WP_007909098.1 or (WP_007903688.1 and WP_007920439.1) or (WP_007910989.1 and WP_007921161.1 and WP_040447555.1) | -
Iron (III) transport via ABC system | ATP [cytosol] + H2O [cytosol] + Fe3+ [extracellular space] -> ADP [cytosol] + Fe3+ [cytosol] + H+ [cytosol] + Phosphate [cytosol] | several | 3.6.3.30 | WP_007903688.1 and WP_007920439.1 | -
Ferric iron uptake, plasma membrane | Fe3+ [extracellular space] -> Fe3+ [cytosol] | several | - | WP_007919078.1 and WP_007919079.1 and WP_007919080.1 | -
D galactose transport in via proton symport | D-Galactose [extracellular space] + H+ [extracellular space] -> D-Galactose [cytosol] + H+ [cytosol] | several | - | WP_007909966.1 | -
Galactitol transport via PEP:Pyr PTS | Phosphoenolpyruvate [cytosol] + Galactitol [extracellular space] -> Galactitol 1-phosphate [cytosol] + Pyruvate [cytosol] | several | - | - | -
D-glucuronate transport via proton symport, reversible | D-Glucuronate [extracellular space] + H+ [extracellular space] <-> D-Glucuronate [cytosol] + H+ [cytosol] | several | - | - | -
L-glutamate transport via ABC system | ATP [cytosol] + H2O [cytosol] + L-Glutamate [extracellular space] -> ADP [cytosol] + L-Glutamate [cytosol] + H+ [cytosol] + Phosphate [cytosol] | several | 3.6.3.21 | WP_007919383.1 and WP_007919385.1 | -
Glucan transport via ATP transporter | ATP [cytosol] + H2O [cytosol] + Beta-1,3/1,4-glucan (Barley, n=6, Glc beta1->3,4 Glc) [extracellular space] -> ADP [cytosol] + H+ [cytosol] + Phosphate [cytosol] + Beta-1,3/1,4-glucan (Barley, n=6, Glc beta1->3,4 Glc) [cytosol] | several | - | - | -
Glucan transport via ATP transporter | ATP [cytosol] + H2O [cytosol] + Beta-1,3/1,4-glucan (Barley, n=4, Glc beta1->3,4 Glc) [extracellular space] -> ADP [cytosol] + H+ [cytosol] + Phosphate [cytosol] + Beta-1,3/1,4-glucan (Barley, n=4, Glc beta1->3,4 Glc) [cytosol] | several | - | - | -
Glycine betaine transport via ABC system | ATP [cytosol] + H2O [cytosol] + Glycine betaine [extracellular space] -> ADP [cytosol] + Glycine betaine [cytosol] + H+ [cytosol] + Phosphate [cytosol] | several | - | WP_007911265.1 and WP_007914029.1 and WP_007914030.1 and WP_007914031.1 | -
Glycine betaine transport via proton symport, reversible | Glycine betaine [extracellular space] + H+ [extracellular space] <-> Glycine betaine [cytosol] + H+ [cytosol] | several | - | - | -
Sn-Glycerol 3-phosphate transport via ABC system | ATP [cytosol] + H2O [cytosol] + Glycerol 3-phosphate [extracellular space] -> ADP [cytosol] + Glycerol 3-phosphate [cytosol] + H+ [cytosol] + Phosphate [cytosol] | several | 3.6.3.20 | WP_007909255.1 and WP_007915141.1 and WP_007916585.1 | -
Glycerol transport via uniport (facilitated diffusion) | Glycerol [extracellular space] -> Glycerol [cytosol] | several | - | WP_007909896.1 | -
Hexanesulfonate transport via ABC system | ATP [cytosol] + H2O [cytosol] + Hexanesulfonate [extracellular space] -> ADP [cytosol] + H+ [cytosol] + Phosphate [cytosol] + Hexanesulfonate [cytosol] | several | - | - | -
Mercury transport | Hg2+ [extracellular space] <-> Hg2+ [cytosol] | several | - | WP_007912816.1 | -
L histidine reversible transport via proton symport | H+ [extracellular space] + L-Histidine [extracellular space] <-> H+ [cytosol] + L-Histidine [cytosol] | several | - | WP_007915798.1 or WP_083815095.1 | -
Indoleacetaldehyde transport  extracellular | Indole 3 acetaldehyde [cytosol] <-> Indole 3 acetaldehyde [extracellular space] | several | - | - | -
Inositol transport in via ABC transport | ATP [cytosol] + H2O [cytosol] + Myo-Inositol [extracellular space] -> ADP [cytosol] + H+ [cytosol] + Myo-Inositol [cytosol] + Phosphate [cytosol] | several | - | WP_007907165.1 and WP_007907167.1 and WP_007907170.1 and WP_007912789.1 | -
Inositol transport in via proton symport | H+ [extracellular space] + Myo-Inositol [extracellular space] <-> H+ [cytosol] + Myo-Inositol [cytosol] | several | - | - | -
Potassium ABC transporter | ATP [cytosol] + H2O [cytosol] + Potassium [extracellular space] -> ADP [cytosol] + H+ [cytosol] + Potassium [cytosol] + Phosphate [cytosol] | several | 3.6.3.12 | (WP_007910037.1 and WP_007910038.1 and WP_040448908.1) or (WP_007923300.1 and WP_040448905.1 and WP_040448908.1) | -
Lactose transport via ABC system (import) | ATP [cytosol] + H2O [cytosol] + Lactose [extracellular space] -> ADP [cytosol] + H+ [cytosol] + Lactose [cytosol] + Phosphate [cytosol] | several | - | WP_007906930.1 and WP_007919111.1 and WP_007919112.1 | -
L-leucine transport in via sodium symport | L-Leucine [periplasm] + Sodium [periplasm] <-> L-Leucine [cytosol] + Sodium [cytosol] | several | - | - | -
L LACt3 | L-Lactate [cytosol] + H+ [extracellular space] -> H+ [cytosol] + L-Lactate [extracellular space] | several | - | WP_007919248.1 | -
Laminoribiose transport via ABC-transporter | ATP [cytosol] + H2O [cytosol] + Laminaribiose [extracellular space] -> ADP [cytosol] + H+ [cytosol] + Phosphate [cytosol] + Laminaribiose [cytosol] | several | - | - | -
L lysine transport out via proton antiport reversible | L-Lysine [cytosol] + H+ [extracellular space] -> H+ [cytosol] + L-Lysine [extracellular space] | several | - | WP_007918095.1 | -
D malate transport in via proton symport | H+ [extracellular space] + D-Malate [extracellular space] -> H+ [cytosol] + D-Malate [cytosol] | several | - | - | -
Maltose transport via ABC system | ATP [cytosol] + H2O [cytosol] + Maltose [extracellular space] -> ADP [cytosol] + H+ [cytosol] + Maltose [cytosol] + Phosphate [cytosol] | several | 3.6.3.19 | (WP_007915031.1 and WP_007922306.1 and WP_040447846.1) or (WP_007920446.1 and WP_007920613.1 and WP_007922306.1) | -
MALTHPabc | ATP [cytosol] + H2O [cytosol] + Maltoheptaose [extracellular space] -> ADP [cytosol] + H+ [cytosol] + Maltoheptaose [cytosol] + Phosphate [cytosol] | several | - | - | -
Mannotetraose transport via ABC transporter | ATP [cytosol] + H2O [cytosol] + Mannotetraose [extracellular space] -> ADP [cytosol] + H+ [cytosol] + Phosphate [cytosol] + Mannotetraose [cytosol] | several | - | - | -
Magnesium transport via ABC system | ATP [cytosol] + H2O [cytosol] + Magnesium [extracellular space] -> ADP [cytosol] + H+ [cytosol] + Magnesium [cytosol] + Phosphate [cytosol] | several | 3.6.3.2 | WP_083814518.1 | -
Magnesium transport in/out via permease (no H+) | Magnesium [extracellular space] -> Magnesium [cytosol] | several | - | WP_007909230.1 or WP_083814864.1 | -
Manganese transport via ABC system | ATP [cytosol] + H2O [cytosol] + Mn2+ [extracellular space] -> ADP [cytosol] + H+ [cytosol] + Mn2+ [cytosol] + Phosphate [cytosol] | several | 3.6.3.35 | WP_007909007.1 and WP_007913652.1 and WP_007913655.1 | -
Manganese transport in via proton symport | H+ [extracellular space] + Mn2+ [extracellular space] -> H+ [cytosol] + Mn2+ [cytosol] | several | - | WP_007909243.1 or WP_007915613.1 | -
Molybdate transport via ABC system | ATP [cytosol] + H2O [cytosol] + Molybdate [extracellular space] -> ADP [cytosol] + H+ [cytosol] + Molybdate [cytosol] + Phosphate [cytosol] | several | 3.6.3.29 | WP_007912789.1 and WP_007912874.1 and WP_007912875.1 and WP_007919559.1 | -
Ammonia ireversible transport (periplasm) | H+ [periplasm] + Ammonium [periplasm] -> H+ [cytosol] + Ammonium [cytosol] | several | - | WP_007904725.1 | -
Nickel transport via ABC system | ATP [cytosol] + H2O [cytosol] + Nickel [extracellular space] -> ADP [cytosol] + H+ [cytosol] + Nickel [cytosol] + Phosphate [cytosol] | several | 3.6.3.24 | WP_007905800.1 | -
Nitrate transport in via proton symport | H+ [extracellular space] + Nitrate [extracellular space] -> H+ [cytosol] + Nitrate [cytosol] | several | - | WP_075164554.1 or WP_083815069.1 | -
Pdima translocase | Phthiocerol dimycocerosate A (Mtb) [cytosol] -> Phthiocerol dimycocerosate A (Mtb) [extracellular space] | several | - | - | -
Phosphate transport via ABC system | ATP [cytosol] + H2O [cytosol] + Phosphate [extracellular space] -> ADP [cytosol] + H+ [cytosol] + 2 Phosphate [cytosol] | several | 3.6.3.27 | WP_007913456.1 or (WP_007903506.1 and WP_007913444.1 and WP_007913454.1 and WP_007913456.1 and WP_040444280.1) | -
Phosphate transport in/out via three Na+ symporter | 3 Sodium [extracellular space] + Phosphate [extracellular space] -> 3 Sodium [cytosol] + Phosphate [cytosol] | several | - | WP_007914149.1 | -
O Phospho L serine transport in via proton symport | H+ [extracellular space] + O-Phospho-L-serine [extracellular space] <-> H+ [cytosol] + O-Phospho-L-serine [cytosol] | several | - | - | -
Raffinose transport in via proton symport | H+ [extracellular space] + Raffinose [extracellular space] -> H+ [cytosol] + Raffinose [cytosol] | several | - | - | -
Sulfur diffusion | Sulfur [extracellular space] <-> Sulfur [cytosol] | several | - | none (spontaneous) | -
Sucrose ABC transporter (periplasm) | ATP [cytosol] + H2O [cytosol] + Sucrose [periplasm] -> ADP [cytosol] + H+ [cytosol] + Phosphate [cytosol] + Sucrose [cytosol] | several | - | WP_007908050.1 and WP_007920576.1 and WP_007920577.1 and WP_040447480.1 | -
Sulfate transport via ABC system | ATP [cytosol] + H2O [cytosol] + Sulfate [extracellular space] -> ADP [cytosol] + H+ [cytosol] + Phosphate [cytosol] + Sulfate [cytosol] | several | 3.6.3.25 | WP_007912789.1 and WP_007912874.1 and WP_007912875.1 and WP_007919559.1 | -
Tartrate/succinate antiporter | Succinate [cytosol] + L-tartrate [extracellular space] <-> L-tartrate [cytosol] + Succinate [extracellular space] | several | - | WP_007909959.1 | -
Thiosulfate transport via ABC system | ATP [cytosol] + H2O [cytosol] + Thiosulfate [extracellular space] -> ADP [cytosol] + H+ [cytosol] + Phosphate [cytosol] + Thiosulfate [cytosol] | several | 3.6.3.25 | WP_007912789.1 and WP_007912874.1 and WP_007912875.1 and WP_007919559.1 | -
Xylotriose ABC transport | ATP [cytosol] + H2O [cytosol] + Xylotriose [extracellular space] -> ADP [cytosol] + H+ [cytosol] + Phosphate [cytosol] + Xylotriose [cytosol] | several | - | - | -
Oligo-xylan ABC transport | ATP [cytosol] + H2O [cytosol] + Xylan (4 backbone units, 1 glcur side chain) [extracellular space] -> ADP [cytosol] + H+ [cytosol] + Phosphate [cytosol] + Xylan (4 backbone units, 1 glcur side chain) [cytosol] | several | - | - | -
Xylobiose ABC transport | ATP [cytosol] + H2O [cytosol] + Xylobiose [extracellular space] -> ADP [cytosol] + H+ [cytosol] + Phosphate [cytosol] + Xylobiose [cytosol] | several | - | - | -
D-xylose transport in via proton symport | H+ [extracellular space] + D-Xylose [extracellular space] -> H+ [cytosol] + D-Xylose [cytosol] | several | - | WP_007909966.1 or WP_007916601.1 | -
Cobalt transport via ABC system | ATP [cytosol] + H2O [cytosol] + Co2+ [extracellular space] -> ADP [cytosol] + Co2+ [cytosol] + H+ [cytosol] + Phosphate [cytosol] | several | - | (WP_007918556.1 and WP_007918558.1) or (WP_007904823.1 and WP_007906420.1 and WP_040442817.1) | -
Cobalt (Co+2) transport via diffusion (extracellular to cytoplasm) | Co2+ [cytosol] <-> Co2+ [extracellular space] | several | - | WP_007909230.1 | -
Nitrite transport in via proton symport, reversible | H+ [extracellular space] + Nitrite [extracellular space] <-> H+ [cytosol] + Nitrite [cytosol] | several | - | WP_083815069.1 | -
Nitrite transport out via proton antiport | Nitrite [cytosol] + H+ [extracellular space] -> H+ [cytosol] + Nitrite [extracellular space] | several | - | WP_083814749.1 | -
Nitrate transport in via nitrite antiport | Nitrite [cytosol] + Nitrate [extracellular space] -> Nitrate [cytosol] + Nitrite [extracellular space] | several | - | WP_007908768.1 | -
Zinc transport out via antiport | Zinc [cytosol] + H+ [extracellular space] + Potassium [extracellular space] -> H+ [cytosol] + Potassium [cytosol] + Zinc [extracellular space] | several | - | WP_007910130.1 | -
Zinc transport via ABC system | ATP [cytosol] + H2O [cytosol] + Zinc [extracellular space] -> ADP [cytosol] + H+ [cytosol] + Phosphate [cytosol] + Zinc [cytosol] | several | 3.6.3.5 | WP_007909007.1 and WP_007913652.1 and WP_007913655.1 | -

Genes: WP_007904324.1, WP_007904328.1, WP_007923501.1, WP_007922275.1, WP_007915029.1, WP_007906726.1, WP_007906727.1, WP_007923393.1, WP_007909966.1, WP_007913672.1, WP_083814855.1, WP_007914793.1, WP_007911265.1, WP_007914029.1, WP_007914030.1, WP_007914031.1, WP_007918556.1, WP_007918558.1, WP_007904823.1, WP_007906420.1, WP_040442817.1, WP_007909230.1, WP_083815160.1, WP_007912812.1, WP_040444009.1, WP_007906618.1, WP_007906620.1, WP_007914012.1, WP_007920922.1, WP_007909098.1, WP_007903688.1, WP_007920439.1, WP_007910989.1, WP_007921161.1, WP_040447555.1, WP_007919078.1, WP_007919079.1, WP_007919080.1, WP_007919383.1, WP_007919385.1, WP_007909255.1, WP_007915141.1, WP_007916585.1, WP_007909896.1, WP_007912816.1, WP_007915798.1, WP_083815095.1, WP_007907165.1, WP_007907167.1, WP_007907170.1, WP_007912789.1, WP_007910037.1, WP_007910038.1, WP_040448908.1, WP_007923300.1, WP_040448905.1, WP_007906930.1, WP_007919111.1, WP_007919112.1, WP_007919248.1, WP_007918095.1, WP_007915031.1, WP_007922306.1, WP_040447846.1, WP_007920446.1, WP_007920613.1, WP_083814518.1, WP_083814864.1, WP_007909007.1, WP_007913652.1, WP_007913655.1, WP_007909243.1, WP_007915613.1, WP_007912874.1, WP_007912875.1, WP_007919559.1, WP_007904725.1, WP_007905800.1, WP_083815069.1, WP_083814749.1, WP_075164554.1, WP_007908768.1, WP_007913456.1, WP_007903506.1, WP_007913444.1, WP_007913454.1, WP_040444280.1, WP_007914149.1, WP_007908050.1, WP_007920576.1, WP_007920577.1, WP_040447480.1, WP_007909959.1, WP_007916601.1, WP_007910130.1

Subsystem: Transport